Organism: Aspergillus calidoustus. Proteins placed by automatic annotation (unreviewed entries).

Member: molybdopterin synthase sulfurtransferase (EC 2.8.1.11); molybdopterin-synthase adenylyltransferase (EC 2.7.7.80). Genes: uba4 (ASPCAL13139, A0A0U5CH22)
  [molybdopterin-synthase sulfur-carrier protein]-C-terminal Gly-Gly-AMP + S-sulfanyl-L-cysteinyl-[cysteine desulfurase] + AH2 = [molybdopterin-synthase sulfur-carrier protein]-C-terminal-Gly-aminoethanethioate + L-cysteinyl-[cysteine desulfurase] + A + AMP + 2 H(+) [RHEA:48612]
  [molybdopterin-synthase sulfur-carrier protein]-C-terminal Gly-Gly + ATP + H(+) = [molybdopterin-synthase sulfur-carrier protein]-C-terminal Gly-Gly-AMP + diphosphate [RHEA:43616]
Member: tRNA carboxymethyluridine synthase (EC 2.3.1.311). Genes: ASPCAL13097 (A0A0U5GCI3)
  uridine(34) in tRNA + acetyl-CoA + S-adenosyl-L-methionine + H2O = 5-(carboxymethyl)uridine(34) in tRNA + 5'-deoxyadenosine + L-methionine + CoA + 2 H(+) [RHEA:61020]
Other members. Genes: ASPCAL01169 (A0A0U4YX44), ASPCAL04321 (A0A0U5C536), ASPCAL01275 (A0A0U5FQD9), ASPCAL03817 (A0A0U5FTB2), NCS6 (ASPCAL07049, A0A0U5G246), ASPCAL10986 (A0A0U5GBK4), URM1 (ASPCAL01168, A0A0U5GLJ3), NCS2 (ASPCAL04472, A0A0U5GR87)

Pathway: 5-methoxycarbonylmethyl-2-thiouridine-tRNA biosynthesis (trna modification) in Aspergillus calidoustus.
